Organism: Rattus norvegicus (translated from human by orthology)
Evidence: text mining, prediction, high-throughput screens or automatic expansion of pathway diagrams; not curated as such by hand

Text-mined or predicted regulation:
1. Transcription factors without a cited paper, each regulates transcription of [this gene product]: A0A8I5ZMQ8, A6KC47, Egr1, Fos, Hnf4a, Runx1, Tfap2c [PAZAR, DoRothEA confidence D]; A0A8I5ZPH2, A0A8I6AE94, A6HID6, Foxp1, Sox6, Tfdp1, Zeb2 [ReMap, DoRothEA confidence D]; Ets1 [ARACNe-GTEx, PAZAR, DoRothEA confidence D]; Foxa1 [PAZAR, ReMap, DoRothEA confidence B]; Gata2 [JASPAR, PAZAR, DoRothEA confidence C]; Gata3 [HOCOMOCO, JASPAR, PAZAR, DoRothEA confidence C]; Zfx [JASPAR, ReMap, DoRothEA confidence C]

Target: Smchd1
Identifier: D4AAG8